Arginine biosynthesis in Kosakonia sacchari SP1

Genome GCF_000300455.3 (Gammaproteobacteria); 11 of 12 orthologous groups present.

- ArgA, N-acetylglutamate synthase (COG1246; EC 2.3.1.1): C813_RS27335 (WP_017457696.1, 443 aa), C813_RS37105 (WP_017456332.1, 134 aa), C813_RS38450 (WP_017456060.1, 157 aa), C813_RS40110 (WP_017455739.1, 141 aa), C813_RS44885 (WP_017460032.1, 182 aa), C813_RS45790 (WP_025263779.1, 313 aa)
- ArgB, N-acetylglutamate kinase (COG0548; EC 2.7.2.8): C813_RS27335 (WP_017457696.1, 443 aa), C813_RS45410 (WP_020455972.1, 258 aa)
- ArgC, N-acetyl-gamma-glutamylphosphate reductase (COG0002; EC 1.2.1.38): C813_RS45415 (WP_017459622.1, 334 aa)
- ArgD, Acetylornithine aminotransferase (COG0160; EC 2.6.1.11): C813_RS24360 (WP_017459574.1, 421 aa), C813_RS34820 (WP_017456778.1, 461 aa), C813_RS39850 (WP_017455794.1, 445 aa)
- ArgD, Acetylornithine aminotransferase (COG4992; EC 2.6.1.11;EC 2.6.1.17): C813_RS24750 (WP_017459868.1, 406 aa), C813_RS25970 (WP_020480186.1, 459 aa), C813_RS36140 (WP_017456528.1, 406 aa)
- ArgE, Acetylornithine deacetylase (COG0624; EC 3.5.1.16): C813_RS29535 (WP_017458939.1, 375 aa), C813_RS41305 (WP_017458764.1, 416 aa), C813_RS45420 (WP_017459623.1, 383 aa)
- CarA, Carbamoylphosphate synthase small subunit (COG0505; EC 6.3.5.5): C813_RS42310 (WP_017457885.1, 382 aa)
- CarB, Carbamoylphosphate synthase large subunit (COG0458; EC 6.3.5.5): C813_RS42305 (WP_017457886.1, 1074 aa)
- ArgF, Ornithine carbamoyltransferase (COG0078; EC 2.1.3.3): C813_RS43210 (WP_017459079.1, 334 aa), C813_RS43230 (WP_017459083.1, 334 aa)
- ArgG, Argininosuccinate synthase (COG0137; EC 6.3.4.5): C813_RS25625 (WP_017457351.1, 448 aa)
- ArgH, Argininosuccinate lyase (COG0165; EC 4.3.2.1): C813_RS45405 (WP_017459620.1, 457 aa)
Not found in this genome: ArgJ (COG1364)
